Aromatic Compound degradation in Clostridium cellulosi
Subsystem of EMBL GEMs Clostridium cellulosi, a genome-scale metabolic model of Clostridium cellulosi. It holds 7 reactions.
The model file names no subsystems; reactions are grouped by the subsystem or pathway that their identifiers have in BiGG, VMH, KEGG or MetaCyc, so a group may be only a fragment of its pathway.

1. Benzoate CoA ligase, EC 6.2.1.25
   ATP + CoA + 4 H+ + Benzoate → AMP + Diphosphate + Benzoyl-CoA  (cytosol)

2. Benzoylsuccinyl-CoA thiolase
   CoA + 4 H+ + O-Succinylbenzoyl-CoA ⇌ Succinyl-CoA + Benzoyl-CoA  (cytosol)

3. Benzylsuccinate CoA-transferase, EC 2.8.3.15
   Succinyl-CoA + Benzylsuccinate ⇌ Succinate + Benzylsuccinyl-CoA  (cytosol)

4. Benzylsuccinyl-CoA dehydrogenase
   FADH2 + E-Phenylitaconyl-CoA → FAD + Benzylsuccinyl-CoA  (cytosol)

5. Benzylsuccinate synthase, EC 4.1.99.11
   Fumarate + Toluene ⇌ Benzylsuccinate  (cytosol)

6. Phenylitaconyl-CoA hydratase, EC 4.2.1.-
   H2O + E-Phenylitaconyl-CoA ⇌ (Hydroxymethylphenyl)succinyl-CoA  (cytosol)

7. 2-[hydroxy(phenyl)methyl]-succinyl-CoA dehydrogenase
   NAD+ + (Hydroxymethylphenyl)succinyl-CoA ⇌ H+ + NADH + O-Succinylbenzoyl-CoA  (cytosol)